L-valine degradation in Edaphosphingomonas fennica

Class: Amino-acid degradation. Proteins placed by automatic annotation (unreviewed entries).

Member: 3-hydroxyisobutyrate dehydrogenase (EC 1.1.1.31). Genes: mmsB (CV103_14840, A0A2T4HS01)
  3-hydroxy-2-methylpropanoate + NAD(+) = 2-methyl-3-oxopropanoate + NADH + H(+) [RHEA:17681]
